# Amino acid metabolism > degradation > branched-chain amino acid > valine

Organism: Triticum turgidum
Source: MapMan bin assignment (PLAZA 5.0)

Amino acid metabolism > degradation > branched-chain amino acid > valine > 3-hydroxyisobutyrate dehydrogenase (2):
TRITD7Av1G246510, TRITD7Bv1G194540

Amino acid metabolism > degradation > branched-chain amino acid > valine > methylmalonate-semialdehyde dehydrogenase (2):
TRITD2Av1G263910, TRITD2Bv1G226620

Identifier: 4.2.7.6
Parent bin: Amino acid metabolism > degradation > branched-chain amino acid
Child terms with annotated genes: Amino acid metabolism > degradation > branched-chain amino acid > valine > 3-hydroxyisobutyrate dehydrogenase (2); Amino acid metabolism > degradation > branched-chain amino acid > valine > methylmalonate-semialdehyde dehydrogenase (2)
